Organism: Insolitispirillum peregrinum. Proteins placed by automatic annotation (unreviewed entries).

Sub-pathway: L-tryptophan from chorismate
Step 1 of 5: anthranilate synthase (EC 4.1.3.27). Genes: SAMN05421779_101136 (A0A1N7III5), trpE (SAMN05421779_101518, A0A1N7IRB8)
  chorismate + L-glutamine = anthranilate + pyruvate + L-glutamate + H(+) [RHEA:21732]
Step 2 of 5: anthranilate phosphoribosyltransferase (EC 2.4.2.18). Genes: trpD (SAMN05421779_101330, A0A1N7ILQ7)
  N-(5-phospho-beta-D-ribosyl)anthranilate + diphosphate = 5-phospho-alpha-D-ribose 1-diphosphate + anthranilate [RHEA:11768]
Step 3 of 5: phosphoribosylanthranilate isomerase (EC 5.3.1.24). Genes: trpF (SAMN05421779_102496, A0A1N7JW92)
  N-(5-phospho-beta-D-ribosyl)anthranilate = 1-(2-carboxyphenylamino)-1-deoxy-D-ribulose 5-phosphate [RHEA:21540]
Step 4 of 5: indole-3-glycerol-phosphate synthase (EC 4.1.1.48). Genes: trpC (SAMN05421779_101329, A0A1N7ILY1)
  1-(2-carboxyphenylamino)-1-deoxy-D-ribulose 5-phosphate + H(+) = (1S,2R)-1-C-(indol-3-yl)glycerol 3-phosphate + CO2 + H2O [RHEA:23476]
Step 5 of 5: tryptophan synthase (EC 4.2.1.20). Genes: trpB (SAMN05421779_10114, A0A1N7IHF7), trpB (SAMN05421779_102497, A0A1N7JWA9), trpA (SAMN05421779_102498, A0A1N7JWE1)
  (1S,2R)-1-C-(indol-3-yl)glycerol 3-phosphate + L-serine = D-glyceraldehyde 3-phosphate + L-tryptophan + H2O [RHEA:10532]

Pathway: L-tryptophan biosynthesis (amino-acid biosynthesis) in Insolitispirillum peregrinum.
